L-proline biosynthesis in Thiemannella venezuelensis

Class: Amino-acid biosynthesis. Proteins placed by automatic annotation (unreviewed entries).

Sub-pathway: L-glutamate 5-semialdehyde from L-glutamate
Step 1 of 2: glutamate 5-kinase (EC 2.7.2.11). Genes: proB (FHS22_006225, A0A841DID5)
  L-glutamate + ATP = L-glutamyl 5-phosphate + ADP [RHEA:14877]
Step 2 of 2: glutamate-5-semialdehyde dehydrogenase (EC 1.2.1.41). Genes: proA (FHS22_006224, A0A841DFQ9)
  L-glutamate 5-semialdehyde + phosphate + NADP(+) = L-glutamyl 5-phosphate + NADPH + H(+) [RHEA:19541]

Sub-pathway: L-proline from L-glutamate 5-semialdehyde
Step 1 of 1: pyrroline-5-carboxylate reductase (EC 1.5.1.2). Genes: proC (FHS22_000408, A0A841CUZ7)
  L-proline + NAD(+) = (S)-1-pyrroline-5-carboxylate + NADH + 2 H(+) [RHEA:14105]
  L-proline + NADP(+) = (S)-1-pyrroline-5-carboxylate + NADPH + 2 H(+) [RHEA:14109]

Not placed at a step:
Other members. Genes: FHS22_003747 (A0A841D6C5)
